Protein biosynthesis > organelle machinery > plastidial ribosome > small ribosomal subunit proteome > component psRPS11
Salvia bowleyana, MapMan bin assignment (PLAZA 5.0)

Identifier: 17.7.2.2.11
Parent bin: Protein biosynthesis > organelle machinery > plastidial ribosome > small ribosomal subunit proteome

Genes assigned to this bin (1):
- SalBow1G3145
